Organism: Flavobacterium laiguense. Proteins placed by automatic annotation (unreviewed entries).

Sub-pathway: (S)-malate from fumarate
Step 1 of 1: fumarate hydratase (EC 4.2.1.2). Genes: fumC (DB891_10775, A0A2U1JU73)
  (S)-malate = fumarate + H2O [RHEA:12460]

Sub-pathway: oxaloacetate from (S)-malate (quinone route)
Step 1 of 1: malate dehydrogenase (quinone) (EC 1.1.5.4). Genes: mqo (DB891_03430, A0A2U1K095)
  (S)-malate + a quinone = a quinol + oxaloacetate [RHEA:46012]

Sub-pathway: isocitrate from oxaloacetate
Step 1 of 2: citrate synthase (unknown stereospecificity) (EC 2.3.3.16); citrate (Si)-synthase (EC 2.3.3.1). Genes: gltA (DB891_06775, A0A2U1JY45)
  oxaloacetate + acetyl-CoA + H2O = citrate + CoA + H(+) [RHEA:16845]
Step 2 of 2: aconitate hydratase (EC 4.2.1.3). Genes: DB891_11350 (A0A2U1JTR4)
  citrate = D-threo-isocitrate [RHEA:10336]

Sub-pathway: succinate from succinyl-CoA (ligase route)
Step 1 of 1: succinate--CoA ligase (ADP-forming) (EC 6.2.1.5); succinate--CoA ligase (GDP-forming) (EC 6.2.1.4). Genes: sucC (DB891_14860, A0A2U1JQE2), sucD (DB891_13460, A0A2U1JRT7)
  succinate + ATP + CoA = succinyl-CoA + ADP + phosphate [RHEA:17661]
  GTP + succinate + CoA = succinyl-CoA + GDP + phosphate [RHEA:22120]

Pathway: tricarboxylic acid cycle (carbohydrate metabolism) in Flavobacterium laiguense.
